L-arabinan degradation in Odoribacter laneus YIT 12061

Class: Glycan metabolism. Proteins placed by automatic annotation (unreviewed entries).

Other members. Genes: HMPREF9449_01142 (H1DFV6)
